Organism: Spirosoma oryzae. Proteins placed by automatic annotation (unreviewed entries).

Member: lipid IVA 3-deoxy-D-manno-octulosonic acid transferase (EC 2.4.99.12). Genes: CLV58_13832 (A0A2T0RUI2)
  lipid IVA (E. coli) + CMP-3-deoxy-beta-D-manno-octulosonate = alpha-Kdo-(2->6)-lipid IVA (E. coli) + CMP + H(+) [RHEA:28066]

Pathway: LPS core biosynthesis (bacterial outer membrane biogenesis) in Spirosoma oryzae.
